PpGpp biosynthesis in Nocardioides scoriae

Class: Purine metabolism. Proteins placed by automatic annotation (unreviewed entries).

Sub-pathway: ppGpp from GTP
Step 1 of 2: GTP diphosphokinase (EC 2.7.6.5). Genes: SAMN04488570_0724 (A0A1H1MZC5)
  GTP + ATP = guanosine 3'-diphosphate 5'-triphosphate + AMP [RHEA:22088]
